Protoheme biosynthesis in Micromonospora deserti

Class: Porphyrin-containing compound metabolism. Proteins placed by automatic annotation (unreviewed entries).

Member: coproporphyrinogen III oxidase (coproporphyrin-forming) (EC 1.3.3.15). Genes: hemG (C1I99_29735, A0A2W2CAH2)
  coproporphyrinogen III + 3 O2 = coproporphyrin III + 3 H2O2 [RHEA:43436]
Member: coproporphyrin ferrochelatase (EC 4.99.1.9). Genes: cpfC (C1I99_24710, A0A2W2DC76)
  Fe-coproporphyrin III + 2 H(+) = coproporphyrin III + Fe(2+) [RHEA:49572]
